A KEGG organism pathway
Organism: Lepidochelys kempii (Atlantic ridley) (Eukaryotes > Animals > Reptiles > Testudines)
Projected from a reference pathway through KEGG orthologs, so not all of it need apply to this organism.
Only part of this genome's gene assignments is listed here.

[Interactions and regulation (reference wiring, genes placed by orthology)]
NCBP1 binds NCBP2/140916783 [NCBP2] and UPF1.
NUDT21 binds CPSF6/CPSF7.
CLP1 binds PCF11.
The complex of FIP1L1/140917717 [FIP1L1] + CPSF3 + CPSF2 + CPSF4L/CPSF4 binds the complex of WDR33 + WDR82 + PPP1CC group (PPP1CC, PPP1CB, PPP1CA, 140900867 [PPP1C]) + SSU72.
NXF1 binds NXT2.
SYMPK binds the complex of CSTF1 + CSTF2 + CSTF3.
MSI1/MSI2/DAZAP1 binds PABPC1L/PABPC4/PABPC1.
ETF1 binds the complex of UPF1 + UPF2 + UPF3A/UPF3B.
The complex of UPF1 + UPF2 + UPF3A/UPF3B binds GSPT1.
GSPT1 binds PABPC1L/PABPC4/PABPC1.
SMG1 binds PPP2CB group (PPP2CB, PPP2CA, PPP2R1A, PPP2R2A, PPP2R2C, PPP2R2D, PPP2R2B, PPP2R3C, PPP2R3B, PPP2R3A, PPP2R5A, PPP2R5D, PPP2R5C, PPP2R5E, PPP2R5B) and SMG7.
SMG1 activates UPF1 by phosphorylation and binding.
SMG7 binds SMG5 and UPF1.
SMG5 binds UPF1.
PPP2CB group binds SMG5 and SMG6.
SMG6 binds UPF1.

[Genes]
RNMT (140906860): mRNA (guanine-N7-)-methyltransferase [K00565; EC 2.1.1.56]
ETF1 (140915752): peptide chain release factor subunit 1 [K03265]
GSPT1 (140918310): peptide chain release factor subunit 3 [K03267]
PPP2R1A (140902459): serine/threonine-protein phosphatase 2A regulatory subunit A [K03456]
PPP2R2A (140903462): serine/threonine-protein phosphatase 2A regulatory subunit B [K04354]
PPP2R2C (140910771): serine/threonine-protein phosphatase 2A regulatory subunit B [K04354]
PPP2R2D (140914933): serine/threonine-protein phosphatase 2A regulatory subunit B [K04354]
PPP2R2B (140915672): serine/threonine-protein phosphatase 2A regulatory subunit B [K04354]
PPP2CB (140910102): serine/threonine-protein phosphatase 2A catalytic subunit [K04382; EC 3.1.3.16]
PPP2CA (140915622): serine/threonine-protein phosphatase 2A catalytic subunit [K04382; EC 3.1.3.16]
SYMPK (140901924): symplekin [K06100]
PPP1CC (140898640): serine/threonine-protein phosphatase PP1 catalytic subunit [K06269; EC 3.1.3.16]
140900867: serine/threonine-protein phosphatase PP1 catalytic subunit [K06269; EC 3.1.3.16]
PPP1CB (140909410): serine/threonine-protein phosphatase PP1 catalytic subunit [K06269; EC 3.1.3.16]
PPP1CA (140912444): serine/threonine-protein phosphatase PP1 catalytic subunit [K06269; EC 3.1.3.16]
SMG1 (140918288): serine/threonine-protein kinase SMG1 [K08873; EC 2.7.11.1]
SMG6 (140899587): protein SMG6 [K11124; EC 3.1.-.-]
SMG5 (140902832): protein SMG5 [K11125]
PPP2R3C (140913160): serine/threonine-protein phosphatase 2A regulatory subunit B'' [K11583]
PPP2R3B (140914881): serine/threonine-protein phosphatase 2A regulatory subunit B'' [K11583]
PPP2R3A (140917422): serine/threonine-protein phosphatase 2A regulatory subunit B'' [K11583]
PPP2R5A (140909516): serine/threonine-protein phosphatase 2A regulatory subunit B' [K11584]
PPP2R5D (140909777): serine/threonine-protein phosphatase 2A regulatory subunit B' [K11584]
PPP2R5C (140913373): serine/threonine-protein phosphatase 2A regulatory subunit B' [K11584]
PPP2R5E (140913453): serine/threonine-protein phosphatase 2A regulatory subunit B' [K11584]
PPP2R5B (140914346): serine/threonine-protein phosphatase 2A regulatory subunit B' [K11584]
DDX39B (140904538): ATP-dependent RNA helicase UAP56/SUB2 [K12812; EC 5.6.2.7]
ACIN1 (140904559): apoptotic chromatin condensation inducer in the nucleus [K12875]
RBM8A (140902511): RNA-binding protein 8A [K12876]
MAGOH (140916270): protein mago nashi [K12877]
ALYREF (140897960): THO complex subunit 4 [K12881]
NCBP1 (140911907): nuclear cap-binding protein subunit 1 [K12882]
140916783: nuclear cap-binding protein subunit 2 [K12883]
NCBP2 (140917015): nuclear cap-binding protein subunit 2 [K12883]
EIF4A3 (140909808): ATP-dependent RNA helicase [K13025; EC 5.6.2.7]
FUS (140912344): RNA-binding protein FUS [K13098]
PNN (140913179): pinin [K13114]
PABPC1L (140897264): polyadenylate-binding protein [K13126]
PABPC4 (140900328): polyadenylate-binding protein [K13126]
PABPC1 (140906455): polyadenylate-binding protein [K13126]
SRRM1 (140900300): serine/arginine repetitive matrix protein 1 [K13171]
RNGTT (140908813): mRNA-capping enzyme [K13917; EC 2.7.7.50, 3.6.1.74]
NXF1 (140914390): nuclear RNA export factor [K14284]
NXT2 (140917751): NTF2-related export protein 1/2 [K14285]
PYM1 (140900837): partner of Y14 and mago [K14294]
CASC3 (140904064): protein CASC3 [K14323]
SAP18 (140909780): histone deacetylase complex subunit SAP18 [K14324]
RNPS1 (140918471): RNA-binding protein with serine-rich domain 1 [K14325]
UPF1 (140903082): regulator of nonsense transcripts 1 [K14326; EC 5.6.2.5, 5.6.2.3]
UPF2 (140905430): regulator of nonsense transcripts 2 [K14327]
UPF3A (140913937): regulator of nonsense transcripts 3 [K14328]
UPF3B (140917779): regulator of nonsense transcripts 3 [K14328]
PAPOLG (140908340): poly(A) polymerase [K14376; EC 2.7.7.19]
PAPOLA (140913352): poly(A) polymerase [K14376; EC 2.7.7.19]
PABPN1L (140896563): polyadenylate-binding protein 2 [K14396]
PABPN1 (140904563): polyadenylate-binding protein 2 [K14396]
NUDT21 (140896171): cleavage and polyadenylation specificity factor subunit 5 [K14397]
CPSF6 (140905124): cleavage and polyadenylation specificity factor subunit 6/7 [K14398]
CPSF7 (140912477): cleavage and polyadenylation specificity factor subunit 6/7 [K14398]
CLP1 (140912414): polyribonucleotide 5'-hydroxyl-kinase [K14399; EC 2.7.1.78]
PCF11 (140908555): pre-mRNA cleavage complex 2 protein Pcf11 [K14400]
CPSF2 (140913315): cleavage and polyadenylation specificity factor subunit 2 [K14402]
CPSF3 (140908597): cleavage and polyadenylation specificity factor subunit 3 [K14403; EC 3.1.27.-]
CPSF4L (140897734): cleavage and polyadenylation specificity factor subunit 4 [K14404]
CPSF4 (140918141): cleavage and polyadenylation specificity factor subunit 4 [K14404]
FIP1L1 (140910623): pre-mRNA 3'-end-processing factor FIP1 [K14405]
140917717: pre-mRNA 3'-end-processing factor FIP1 [K14405]
CSTF1 (140897040): cleavage stimulation factor subunit 1 [K14406]
CSTF2 (140917618): cleavage stimulation factor subunit 2 [K14407]
CSTF3 (140912736): cleavage stimulation factor subunit 3 [K14408]
SMG7 (140915948): protein SMG7 [K14409]
MSI1 (140898513): RNA-binding protein Musashi [K14411]
MSI2 (140899751): RNA-binding protein Musashi [K14411]
DAZAP1 (140903233): RNA-binding protein Musashi [K14411]
HBS1L (140909035): elongation factor 1 alpha-like protein [K14416]
WDR82 (140914506): COMPASS component SWD2 [K14962]
WDR33 (140917394): polyadenylation factor subunit 2 [K15542]
SSU72 (140900144): RNA polymerase II subunit A C-terminal domain phosphatase SSU72 [K15544; EC 3.1.3.16]
140899930: ATP-dependent RNA helicase DDX19/DBP5 [K18655; EC 5.6.2.7]
GLE1 (140899252): nucleoporin GLE1 [K18723]
TARDBP (140900255): TAR DNA-binding protein 43 [K23600]

The pathway described above: mRNA surveillance pathway - Lepidochelys kempii (Atlantic ridley)
KEGG pathway lkp03015
Class: Genetic Information Processing > Translation
